CTP biosynthesis via de novo pathway in Aeromonas simiae

Class: Pyrimidine metabolism. Proteins placed by automatic annotation (unreviewed entries).

Sub-pathway: UDP from UMP (UMPK route)
Step 1 of 1: UMP kinase (EC 2.7.4.22). Genes: pyrH (FE240_11715, A0A5J6WXB0)
  UMP + ATP = UDP + ADP [RHEA:24400]

Sub-pathway: CTP from UDP
Step 2 of 2: CTP synthase (glutamine hydrolyzing) (EC 6.3.4.2). Genes: pyrG (FE240_13470, A0A5J6WYD1)
  UTP + L-glutamine + ATP + H2O = CTP + L-glutamate + ADP + phosphate + 2 H(+) [RHEA:26426]
  UTP + NH4(+) + ATP = CTP + ADP + phosphate + 2 H(+) [RHEA:16597]
  L-glutamine + H2O = L-glutamate + NH4(+) [RHEA:15889]
